MapMan bin: Solute transport > carrier-mediated transport > maltose transporter (MEX)
Species: Prasinoderma coloniale
Database: MapMan bin assignment (PLAZA 5.0)
Identifier: 24.2.14
Parent bin: Solute transport > carrier-mediated transport

Genes assigned to this bin (1):
- PRCOL_00004977
